MapMan bin: RNA processing > ribonuclease activities > RNA-dependent RNase P complex > component RPP38/POP3
Species: Lupinus albus
Database: MapMan bin assignment (PLAZA 5.0)
Identifier: 16.6.3.3
Parent bin: RNA processing > ribonuclease activities > RNA-dependent RNase P complex

Genes assigned to this bin (1):
- Lalb_Chr11g0071671
